Nicotinate and nicotinamide metabolism - Sphingosinicella microcystinivorans
KEGG pathway smic00760
Organism: Sphingosinicella microcystinivorans (Prokaryotes > Bacteria > Alphaproteobacteria > Sphingosinicella)
Genes are placed on KEGG's reference pathway by orthology. The organism may not use every step.
Class: Metabolism > Metabolism of cofactors and vitamins

NAD biosynthesis, aspartate => quinolinate => NAD (module M00115, complete in this genome):
1. L-Aspartate => Iminoaspartate. L-Aspartate + Oxygen <=> Iminoaspartate + Hydrogen peroxide (R00481, EC 1.4.3.16). Catalysed by L-aspartate oxidase: nadB (SmB9_10140).
2. Iminoaspartate => Quinolinate. Quinolinate + 2 H2O + Orthophosphate <=> Iminoaspartate + Glycerone phosphate (R04292, EC 2.5.1.72). Catalysed by quinolinate synthase: nadA (SmB9_05180).
3. Quinolinate => Nicotinate D-ribonucleotide. Nicotinate D-ribonucleotide + Diphosphate + CO2 <=> Quinolinate + 5-Phospho-alpha-D-ribose 1-diphosphate (R03348, EC 2.4.2.19). Catalysed by nicotinate-nucleotide pyrophosphorylase (carboxylating): SmB9_05210.
4. Nicotinate D-ribonucleotide <=> Deamino-NAD+. ATP + Nicotinate D-ribonucleotide <=> Diphosphate + Deamino-NAD+ (R03005, EC 2.7.7.18). Catalysed by nicotinate-nucleotide adenylyltransferase: nadD (SmB9_15570).
5. Deamino-NAD+ => NAD+. ATP + Deamino-NAD+ + Ammonia <=> AMP + Diphosphate + NAD+ (R00189, EC 6.3.1.5). Catalysed by NAD+ synthase: nadE (SmB9_34800).

Further reactions:
  Maleamate => Maleic acid. Maleic acid + Ammonia <=> Maleamate + H2O (R03540, EC 3.5.1.107). Catalysed by maleamate amidohydrolase: SmB9_17870.
  Succinate semialdehyde => Succinate. Succinate semialdehyde + NAD+ + H2O <=> Succinate + NADH + H+ (R00713, EC 1.2.1.16). Catalysed by succinate-semialdehyde dehydrogenase / glutarate-semialdehyde dehydrogenase: davD (SmB9_30130), SmB9_17380.
  Succinate semialdehyde => Succinate. Succinate semialdehyde + NADP+ + H2O <=> Succinate + NADPH + H+ (R00714, EC 1.2.1.16, 1.2.1.79). Catalysed by succinate-semialdehyde dehydrogenase / glutarate-semialdehyde dehydrogenase: davD, SmB9_17380.
  Nicotinate D-ribonucleotide => Nicotinate D-ribonucleoside. Nicotinate D-ribonucleotide + H2O <=> Nicotinate D-ribonucleoside + Orthophosphate (R03346, EC 3.1.3.5). Catalysed by 5'/3'-nucleotidase: surE (SmB9_10090).
  Deamino-NAD+ => Nicotinate D-ribonucleotide. Deamino-NAD+ + H2O <=> AMP + Nicotinate D-ribonucleotide (R03004, EC 3.6.1.22, 3.6.1.9). Catalysed by NAD+ diphosphatase: SmB9_28650; nucleoside triphosphate diphosphatase: mazG (SmB9_26480).
  NAD+ => Nicotinamide D-ribonucleotide. NAD+ + H2O <=> AMP + Nicotinamide D-ribonucleotide (R00103, EC 3.6.1.22, 3.6.1.9). Catalysed by NAD+ diphosphatase: SmB9_28650; nucleoside triphosphate diphosphatase: mazG.
  Nicotinamide D-ribonucleotide <=> NAD+. ATP + Nicotinamide D-ribonucleotide <=> Diphosphate + NAD+ (R00137, EC 2.7.7.18). Catalysed by nicotinate-nucleotide adenylyltransferase: nadD.
  NAD+ => NADP+. ATP + NAD+ <=> ADP + NADP+ (R00104, EC 2.7.1.23). Catalysed by NAD+ kinase: nadK (SmB9_32220).
  NAD+ => Nicotinamide. NAD+ + Histone N6-acetyl-L-lysine + H2O <=> Nicotinamide + Histone-L-lysine + O-Acetyl-ADP-ribose + H+ (R10633, EC 2.3.1.286). Catalysed by NAD-dependent protein deacetylase/lipoamidase: cobB (SmB9_06680).
  NAD+ => Nicotinamide. NAD+ + Protein N6-acetyl-L-lysine + H2O <=> Nicotinamide + Protein lysine + O-Acetyl-ADP-ribose + H+ (R10634, EC 2.3.1.286). Catalysed by NAD-dependent protein deacetylase/lipoamidase: cobB.
  NAD+ <=> NADP+. NADPH + NAD+ + H+ <=> NADP+ + NADH + H+ (R13176, EC 7.1.1.1). Catalysed by proton-translocating NAD(P)+ transhydrogenase subunit alpha: SmB9_05260, SmB9_05270; proton-translocating NAD(P)+ transhydrogenase subunit beta: SmB9_05250.
  Nicotinamide D-ribonucleotide => Nicotinate D-ribonucleotide. Nicotinamide D-ribonucleotide + H2O <=> Nicotinate D-ribonucleotide + Ammonia (R02322, EC 3.5.1.42). Catalysed by nicotinamide-nucleotide amidase: cinA (SmB9_26370).
  Nicotinamide D-ribonucleotide => Nicotinamide-beta-riboside. Nicotinamide D-ribonucleotide + H2O <=> Nicotinamide-beta-riboside + Orthophosphate (R02323, EC 3.1.3.5). Catalysed by 5'/3'-nucleotidase: surE.

Modules complete in this genome:
  NAD biosynthesis, aspartate => quinolinate => NAD (M00115)
